Pathway: One carbon pool by folate - Paramormyrops kingsleyae
KEGG pathway pki00670
Organism: Paramormyrops kingsleyae (Eukaryotes > Animals > Fishes > other Teleostei)
Derived from the reference map by orthology, which does not show that the pathway is active here.
Class: Metabolism > Metabolism of cofactors and vitamins

C1-unit interconversion, eukaryotes (module M00141, complete in this genome)
Step 1: Tetrahydrofolate <=> 5,10-Methylenetetrahydrofolate. 5,10-Methylenetetrahydrofolate + Glycine + H2O <=> Tetrahydrofolate + L-Serine (R00945, EC 2.1.2.1). Catalysed by glycine hydroxymethyltransferase: shmt2 (111835308), shmt1 (111849189).
Step 2: 5,10-Methylenetetrahydrofolate <=> 5,10-Methenyltetrahydrofolate. 5,10-Methylenetetrahydrofolate + NADP+ <=> 5,10-Methenyltetrahydrofolate + NADPH (R01220, EC 1.5.1.5). Catalysed by methylenetetrahydrofolate dehydrogenase (NADP+) / methenyltetrahydrofolate cyclohydrolase / formyltetrahydrofolate synthetase: mthfd1b (111838814). Alternatively: 5,10-Methylenetetrahydrofolate + NAD+ <=> 5,10-Methenyltetrahydrofolate + NADH (R01218, EC 1.5.1.15). Catalysed by methylenetetrahydrofolate dehydrogenase(NAD+) / 5,10-methenyltetrahydrofolate cyclohydrolase: 111855437, mthfd2 (111860038).
Step 3: 5,10-Methenyltetrahydrofolate <=> 10-Formyltetrahydrofolate. 5,10-Methenyltetrahydrofolate + H2O <=> 10-Formyltetrahydrofolate + H+ (R01655, EC 3.5.4.9). Catalysed by methylenetetrahydrofolate dehydrogenase (NADP+) / methenyltetrahydrofolate cyclohydrolase / formyltetrahydrofolate synthetase: mthfd1b; methylenetetrahydrofolate dehydrogenase(NAD+) / 5,10-methenyltetrahydrofolate cyclohydrolase: 111855437, mthfd2.
Step 4: 10-Formyltetrahydrofolate <=> Tetrahydrofolate. Tetrahydrofolate + Formate + ATP <=> ADP + Orthophosphate + 10-Formyltetrahydrofolate (R00943, EC 6.3.4.3). Catalysed by methylenetetrahydrofolate dehydrogenase (NADP+) / methenyltetrahydrofolate cyclohydrolase / formyltetrahydrofolate synthetase: mthfd1b; monofunctional C1-tetrahydrofolate synthase, mitochondrial: mthfd1l (111856751).

Methionine degradation (module M00035, complete in this genome)
Step 1: L-Methionine => S-Adenosyl-L-methionine. Orthophosphate + Diphosphate + S-Adenosyl-L-methionine <=> ATP + L-Methionine + H2O (R00177, EC 2.5.1.6). Catalysed by S-adenosylmethionine synthetase: mat2a (111835596), mat2al (111836114), mat1a (111848423), mat2b (111850861).
Step 2: S-Adenosyl-L-methionine => S-Adenosyl-L-homocysteine. S-Adenosyl-L-methionine + DNA cytosine <=> S-Adenosyl-L-homocysteine + 5-Methylcytosine in DNA (R04858, EC 2.1.1.37). Catalysed by DNA (cytosine-5)-methyltransferase 1: 111854594; DNA (cytosine-5)-methyltransferase 3: dnmt3a (111851525), 111857940.
Step 3: S-Adenosyl-L-homocysteine => L-Homocysteine. S-Adenosyl-L-homocysteine + H2O <=> Adenosine + L-Homocysteine (R00192, EC 3.13.2.1). Catalysed by adenosylhomocysteinase: ahcyl1 (111834335), ahcy (111835307), 111838556, 111858896, ahcyl2b (111859025).
Step 4: L-Serine + L-Homocysteine => L-Cystathionine. L-Serine + L-Homocysteine <=> L-Cystathionine + H2O (R01290, EC 4.2.1.22). Catalysed by cystathionine beta-synthase: 111843683, cbsb (111851874).

Betaine biosynthesis, choline => betaine (module M00555, complete in this genome)
Step 1: Choline => Betaine aldehyde. Choline + Acceptor <=> Betaine aldehyde + Reduced acceptor (R01025, EC 1.1.99.1). Catalysed by choline dehydrogenase: chdh (111833379).
Step 2: Betaine aldehyde => Betaine. Betaine aldehyde + NAD+ + H2O <=> Betaine + NADH + 2 H+ (R02565, EC 1.2.1.8). Catalysed by aldehyde dehydrogenase family 7 member A1: aldh7a1 (111861025). Alternatively: Betaine aldehyde + NADP+ + H2O <=> Betaine + NADPH + 2 H+ (R02566, EC 1.2.1.8). Catalysed by aldehyde dehydrogenase family 7 member A1: aldh7a1.

Betaine metabolism, animals, betaine => glycine (module M00974, complete in this genome)
Step 1: Betaine => N,N-Dimethylglycine. Betaine + L-Homocysteine <=> N,N-Dimethylglycine + L-Methionine (R02821, EC 2.1.1.5). Catalysed by betaine-homocysteine S-methyltransferase: bhmt (111849814), 111849880.
Step 2: N,N-Dimethylglycine => Sarcosine. N,N-Dimethylglycine + Tetrahydrofolate + Electron-transferring flavoprotein <=> Sarcosine + 5,10-Methylenetetrahydrofolate + Reduced electron-transferring flavoprotein (R01565, EC 1.5.8.4). Catalysed by dimethylglycine dehydrogenase: dmgdh (111849812).
Step 3: Sarcosine => Glycine. Sarcosine + Tetrahydrofolate + Electron-transferring flavoprotein <=> Glycine + 5,10-Methylenetetrahydrofolate + Reduced electron-transferring flavoprotein (R00611, EC 1.5.8.3). Catalysed by sarcosine dehydrogenase: sardh (111854167).

Further reactions
- L-Cystathionine => L-Cysteine. L-Cystathionine + H2O <=> L-Cysteine + Ammonia + 2-Oxobutanoate (R01001, EC 4.4.1.1). Catalysed by cystathionine gamma-lyase: cth (111858581).
- 5-Methyltetrahydrofolate <=> Tetrahydrofolate. 5-Methyltetrahydrofolate + L-Homocysteine <=> Tetrahydrofolate + L-Methionine (R00946, EC 2.1.1.13). Catalysed by 5-methyltetrahydrofolate--homocysteine methyltransferase: mtr (111853695).
- Tetrahydrofolate <=> 5,10-Methylenetetrahydrofolate. [Protein]-S8-aminomethyldihydrolipoyllysine + Tetrahydrofolate <=> Dihydrolipoylprotein + 5,10-Methylenetetrahydrofolate + Ammonia (R04125, EC 2.1.2.10). Catalysed by glycine cleavage system T protein (aminomethyltransferase): amt (111848773).
- 5,10-Methylenetetrahydrofolate => 5-Methyltetrahydrofolate. 5-Methyltetrahydrofolate + NADP+ <=> 5,10-Methylenetetrahydrofolate + NADPH + H+ (R01224, EC 1.5.1.53). Catalysed by methylenetetrahydrofolate reductase (NADPH): mthfr (111859074).
- 5,10-Methylenetetrahydrofolate <=> Dihydrofolate. dUMP + 5,10-Methylenetetrahydrofolate <=> Dihydrofolate + dTMP (R02101, EC 2.1.1.45). Catalysed by thymidylate synthase: tyms (111834289).
- Dihydrofolate <=> Tetrahydrofolate. Tetrahydrofolate + NAD+ <=> Dihydrofolate + NADH + H+ (R00936, EC 1.5.1.3). Catalysed by dihydrofolate reductase: 111838706, dhfr (111857770).
- Dihydrofolate <=> Tetrahydrofolate. Tetrahydrofolate + NADP+ <=> Dihydrofolate + NADPH + H+ (R00939, EC 1.5.1.3). Catalysed by dihydrofolate reductase: 111838706, dhfr.
- 5,10-Methenyltetrahydrofolate => Folinic acid. Folinic acid <=> 5,10-Methenyltetrahydrofolate + H2O (R02300, EC 2.1.2.10). Catalysed by glycine cleavage system T protein (aminomethyltransferase): amt.
- Folinic acid => 5,10-Methenyltetrahydrofolate. ATP + Folinic acid + H+ <=> ADP + Orthophosphate + 5,10-Methenyltetrahydrofolate (R02301, EC 6.3.3.2). Catalysed by 5-formyltetrahydrofolate cyclo-ligase: mthfs (111845006).
- 5,10-Methenyltetrahydrofolate <=> 5-Formiminotetrahydrofolate. 5-Formiminotetrahydrofolate + H+ <=> 5,10-Methenyltetrahydrofolate + Ammonia (R02302, EC 4.3.1.4). Catalysed by glutamate formiminotransferase / formiminotetrahydrofolate cyclodeaminase: ftcd (111845397).
- 5-Formiminotetrahydrofolate <=> Tetrahydrofolate. 5-Formiminotetrahydrofolate + L-Glutamate <=> Tetrahydrofolate + N-Formimino-L-glutamate (R02287, EC 2.1.2.5). Catalysed by glutamate formiminotransferase / formiminotetrahydrofolate cyclodeaminase: ftcd.
- 5,10-Methenyltetrahydrofolate => Tetrahydrofolate. 5'-Phosphoribosylglycinamide + 5,10-Methenyltetrahydrofolate + H2O <=> 5'-Phosphoribosyl-N-formylglycinamide + Tetrahydrofolate (R04326, EC 2.1.2.2). Catalysed by phosphoribosylamine--glycine ligase / phosphoribosylglycinamide formyltransferase / phosphoribosylformylglycinamidine cyclo-ligase: gart (111855964).
- Folinic acid => Tetrahydrofolate. Folinic acid + L-Glutamate <=> Tetrahydrofolate + N-Formyl-L-glutamate (R03189, EC 2.1.2.5). Catalysed by glutamate formiminotransferase / formiminotetrahydrofolate cyclodeaminase: ftcd.
- 10-Formyltetrahydrofolate => Tetrahydrofolate. 10-Formyltetrahydrofolate + NADP+ + H2O <=> Tetrahydrofolate + CO2 + NADPH + H+ (R00941, EC 1.5.1.6). Catalysed by formyltetrahydrofolate dehydrogenase: aldh1l2 (111844275), aldh1l1 (111851698).
- 10-Formyltetrahydrofolate <=> Tetrahydrofolate. 10-Formyltetrahydrofolate + 5'-Phosphoribosylglycinamide <=> Tetrahydrofolate + 5'-Phosphoribosyl-N-formylglycinamide (R04325, EC 2.1.2.2). Catalysed by phosphoribosylamine--glycine ligase / phosphoribosylglycinamide formyltransferase / phosphoribosylformylglycinamidine cyclo-ligase: gart.
- 10-Formyltetrahydrofolate <=> Tetrahydrofolate. 10-Formyltetrahydrofolate + 1-(5'-Phosphoribosyl)-5-amino-4-imidazolecarboxamide <=> Tetrahydrofolate + 1-(5'-Phosphoribosyl)-5-formamido-4-imidazolecarboxamide (R04560, EC 2.1.2.3). Catalysed by phosphoribosylaminoimidazolecarboxamide formyltransferase / IMP cyclohydrolase: atic (111840679).
- Glycine + S-Adenosyl-L-methionine => Sarcosine + S-Adenosyl-L-homocysteine. S-Adenosyl-L-methionine + Glycine <=> S-Adenosyl-L-homocysteine + Sarcosine (R00367, EC 2.1.1.20). Catalysed by glycine N-methyltransferase: gnmt (111834432).
- L-Homocysteine => L-Methionine. S-Methyl-L-methionine + L-Homocysteine <=> 2 L-Methionine (R11063, EC 2.1.1.10). Catalysed by homocysteine S-methyltransferase: 111838140.
- Folate => Tetrahydrofolate. Tetrahydrofolate + 2 NAD+ <=> Folate + 2 NADH + 2 H+ (R00937, EC 1.5.1.3). Catalysed by dihydrofolate reductase: 111838706, dhfr.
- Folate => Tetrahydrofolate. Tetrahydrofolate + 2 NADP+ <=> Folate + 2 NADPH + 2 H+ (R00940, EC 1.5.1.3). Catalysed by dihydrofolate reductase: 111838706, dhfr.
- Folate <=> Dihydrofolate. Dihydrofolate + NAD+ <=> Folate + NADH + H+ (R02235, EC 1.5.1.3). Catalysed by dihydrofolate reductase: 111838706, dhfr.
- Folate <=> Dihydrofolate. Dihydrofolate + NADP+ <=> Folate + NADPH + H+ (R02236, EC 1.5.1.3). Catalysed by dihydrofolate reductase: 111838706, dhfr.

Other genes on the map
- gldc (111838284): glycine dehydrogenase (decarboxylating), mitochondrial [K00281; EC 1.4.4.2]
- dld (111857772): dihydrolipoyl dehydrogenase, mitochondrial [K00382; EC 1.8.1.4]
- gcshb (111833014): glycine cleavage system H protein [K02437]
- 111858169: glycine cleavage system H protein [K02437]

Modules complete in this genome
- Methionine degradation (M00035)
- C1-unit interconversion, eukaryotes (M00141)
- Cysteine biosynthesis, homocysteine + serine => cysteine (M00338)
- Betaine biosynthesis, choline => betaine (M00555)
- Glycine cleavage system (M00621)
- Betaine metabolism, animals, betaine => glycine (M00974)
